Pathway: Terpenoid backbone biosynthesis - Paraflavitalea soli
KEGG pathway pseg00900
Organism: Paraflavitalea soli (Prokaryotes > Bacteria > Bacteroidota > Paraflavitalea)
The steps and any description are KEGG's general ones. This genome's genes are matched to them by orthology.
Class: Metabolism > Metabolism of terpenoids and polyketides

C5 isoprenoid biosynthesis, non-mevalonate pathway (module M00096, complete in this genome)
1) D-Glyceraldehyde 3-phosphate + Pyruvate <=> 1-Deoxy-D-xylulose 5-phosphate. Pyruvate + D-Glyceraldehyde 3-phosphate <=> 1-Deoxy-D-xylulose 5-phosphate + CO2 (R05636, EC 2.2.1.7). Catalysed by 1-deoxy-D-xylulose-5-phosphate synthase: D3H65_25610.
2) 1-Deoxy-D-xylulose 5-phosphate => 2-C-Methyl-D-erythritol 4-phosphate. 2-C-Methyl-D-erythritol 4-phosphate + NADP+ <=> 1-Deoxy-D-xylulose 5-phosphate + NADPH + H+ (R05688, EC 1.1.1.267). Catalysed by 1-deoxy-D-xylulose-5-phosphate reductoisomerase: D3H65_32345.
3) 2-C-Methyl-D-erythritol 4-phosphate => 4-(Cytidine 5'-diphospho)-2-C-methyl-D-erythritol. 2-C-Methyl-D-erythritol 4-phosphate + CTP <=> 4-(Cytidine 5'-diphospho)-2-C-methyl-D-erythritol + Diphosphate (R05633, EC 2.7.7.60). Catalysed by 2-C-methyl-D-erythritol 4-phosphate cytidylyltransferase: D3H65_14870.
4) 4-(Cytidine 5'-diphospho)-2-C-methyl-D-erythritol => 2-Phospho-4-(cytidine 5'-diphospho)-2-C-methyl-D-erythritol. 4-(Cytidine 5'-diphospho)-2-C-methyl-D-erythritol + ATP <=> 2-Phospho-4-(cytidine 5'-diphospho)-2-C-methyl-D-erythritol + ADP (R05634, EC 2.7.1.148). Catalysed by 4-diphosphocytidyl-2-C-methyl-D-erythritol kinase: D3H65_01870.
5) 2-Phospho-4-(cytidine 5'-diphospho)-2-C-methyl-D-erythritol => 2-C-Methyl-D-erythritol 2,4-cyclodiphosphate. 2-Phospho-4-(cytidine 5'-diphospho)-2-C-methyl-D-erythritol <=> 2-C-Methyl-D-erythritol 2,4-cyclodiphosphate + CMP (R05637, EC 4.6.1.12). Catalysed by 2-C-methyl-D-erythritol 2,4-cyclodiphosphate synthase: D3H65_19880.
6) 2-C-Methyl-D-erythritol 2,4-cyclodiphosphate => 1-Hydroxy-2-methyl-2-butenyl 4-diphosphate. 2-C-Methyl-D-erythritol 2,4-cyclodiphosphate + 2 Reduced ferredoxin <=> 1-Hydroxy-2-methyl-2-butenyl 4-diphosphate + H2O + 2 Oxidized ferredoxin (R08689, EC 1.17.7.1). Catalysed by (E)-4-hydroxy-3-methylbut-2-enyl-diphosphate synthase: ispG (D3H65_25030). Alternatively: 1-Hydroxy-2-methyl-2-butenyl 4-diphosphate + H2O + Oxidized flavodoxin <=> 2-C-Methyl-D-erythritol 2,4-cyclodiphosphate + Reduced flavodoxin (R10859, EC 1.17.7.3). Catalysed by (E)-4-hydroxy-3-methylbut-2-enyl-diphosphate synthase: ispG.
7) 1-Hydroxy-2-methyl-2-butenyl 4-diphosphate => Isopentenyl diphosphate. 1-Hydroxy-2-methyl-2-butenyl 4-diphosphate + 2 Reduced ferredoxin + 2 H+ <=> Isopentenyl diphosphate + 2 Oxidized ferredoxin + H2O (R05884, EC 1.17.7.4). Catalysed by 4-hydroxy-3-methylbut-2-en-1-yl diphosphate reductase: D3H65_15150.
8) Isopentenyl diphosphate <=> Dimethylallyl diphosphate (R01123, EC 5.3.3.2). Catalysed by isopentenyl-diphosphate Delta-isomerase: D3H65_25860.

C10-C20 isoprenoid biosynthesis, bacteria (module M00364, complete in this genome)
1) Dimethylallyl diphosphate + Isopentenyl diphosphate => Geranyl diphosphate. Dimethylallyl diphosphate + Isopentenyl diphosphate <=> Diphosphate + Geranyl diphosphate (R01658, EC 2.5.1.1). Catalysed by geranylgeranyl diphosphate synthase, type II: D3H65_13680.
2) Geranyl diphosphate + Isopentenyl diphosphate => trans,trans-Farnesyl diphosphate. Geranyl diphosphate + Isopentenyl diphosphate <=> Diphosphate + trans,trans-Farnesyl diphosphate (R02003, EC 2.5.1.10). Catalysed by geranylgeranyl diphosphate synthase, type II: D3H65_13680.
3) trans,trans-Farnesyl diphosphate + Isopentenyl diphosphate => Geranylgeranyl diphosphate. trans,trans-Farnesyl diphosphate + Isopentenyl diphosphate <=> Diphosphate + Geranylgeranyl diphosphate (R02061, EC 2.5.1.29). Catalysed by geranylgeranyl diphosphate synthase, type II: D3H65_13680.

Further reactions
  Acetyl-CoA <=> Acetoacetyl-CoA. 2 Acetyl-CoA <=> CoA + Acetoacetyl-CoA (R00238, EC 2.3.1.9). Catalysed by acetyl-CoA C-acetyltransferase: D3H65_07520.
  trans-Anhydromevalonate 5-phosphate => Isopentenyl phosphate. trans-Anhydromevalonate 5-phosphate <=> Isopentenyl phosphate + CO2 (R12895, EC 4.1.1.126). Catalysed by flavin prenyltransferase: D3H65_30785.
  1-Hydroxy-2-methyl-2-butenyl 4-diphosphate => Dimethylallyl diphosphate. Dimethylallyl diphosphate + 2 Oxidized ferredoxin + H2O <=> 1-Hydroxy-2-methyl-2-butenyl 4-diphosphate + 2 Reduced ferredoxin + 2 H+ (R08210, EC 1.17.7.4). Catalysed by 4-hydroxy-3-methylbut-2-en-1-yl diphosphate reductase: D3H65_15150.
  trans,trans-Farnesyl diphosphate => di-trans,poly-cis-Undecaprenyl diphosphate. trans,trans-Farnesyl diphosphate + 8 Isopentenyl diphosphate <=> di-trans,poly-cis-Undecaprenyl diphosphate + 8 Diphosphate (R06447, EC 2.5.1.31). Catalysed by undecaprenyl diphosphate synthase: D3H65_22010.
  trans,trans-Farnesyl diphosphate => all-trans-Octaprenyl diphosphate. trans,trans-Farnesyl diphosphate + 5 Isopentenyl diphosphate <=> all-trans-Octaprenyl diphosphate + 5 Diphosphate (R09248, EC 2.5.1.90). Catalysed by octaprenyl-diphosphate synthase: D3H65_18410.

Modules complete in this genome
  C10-C20 isoprenoid biosynthesis, bacteria (M00364)
  C5 isoprenoid biosynthesis, non-mevalonate pathway (M00096)
